Propanoyl-CoA degradation in Paracoccus contaminans

Class: Metabolic intermediate metabolism. Proteins placed by automatic annotation (unreviewed entries).

Sub-pathway: succinyl-CoA from propanoyl-CoA
Step 1 of 3: propionyl-CoA carboxylase (EC 6.4.1.3). Genes: B0A89_13680 (A0A1W6D1G7)
  propanoyl-CoA + hydrogencarbonate + ATP = (S)-methylmalonyl-CoA + ADP + phosphate + H(+) [RHEA:23720]
